N(7)-methylguanine-tRNA biosynthesis in Mycoplasma miroungirhinis

Class: tRNA modification. Proteins placed by automatic annotation (unreviewed entries).

Member: tRNA (guanine(46)-N(7))-methyltransferase (EC 2.1.1.33). Genes: trmB (HLA92_00115, A0A6M4JA94)
  guanosine(46) in tRNA + S-adenosyl-L-methionine = N(7)-methylguanosine(46) in tRNA + S-adenosyl-L-homocysteine [RHEA:42708]
